N-acetylneuraminate degradation in Photobacterium lutimaris

Class: Amino-sugar metabolism. Proteins placed by automatic annotation (unreviewed entries).

Sub-pathway: D-fructose 6-phosphate from N-acetylneuraminate
Step 5 of 5: glucosamine-6-phosphate deaminase (EC 3.5.99.6). Genes: nagB (C9I99_18110, A0A2T3IVR3), nagB (C9I99_06995, A0A2T3J171)
  alpha-D-glucosamine 6-phosphate + H2O = beta-D-fructose 6-phosphate + NH4(+) [RHEA:12172]
